# Aminoacyl-tRNA biosynthesis - Geothrix oryzae
KEGG pathway gex00970
Organism: Geothrix oryzae (Prokaryotes > Bacteria > Acidobacteriota > Geothrix)
Derived from the reference map by orthology, which does not show that the pathway is active here.
Only part of this genome's gene assignments is listed here.
Class: Genetic Information Processing > Translation

Reactions
L-Tyrosine => L-Tyrosyl-tRNA(Tyr). ATP + L-Tyrosine + tRNA(Tyr) <=> AMP + Diphosphate + L-Tyrosyl-tRNA(Tyr) (R02918, EC 6.1.1.1). Catalysed by tyrosyl-tRNA synthetase: tyrS (GETHOR_12690).
L-Alanine => L-Alanyl-tRNA. ATP + L-Alanine + tRNA(Ala) <=> AMP + Diphosphate + L-Alanyl-tRNA (R03038, EC 6.1.1.7). Catalysed by alanyl-tRNA synthetase: alaS_1 (GETHOR_15640), alaS_2 (GETHOR_27740).
L-Arginine => L-Arginyl-tRNA(Arg). ATP + L-Arginine + tRNA(Arg) <=> AMP + Diphosphate + L-Arginyl-tRNA(Arg) (R03646, EC 6.1.1.19). Catalysed by arginyl-tRNA synthetase: argS (GETHOR_03870).
L-Asparagine => L-Asparaginyl-tRNA(Asn). ATP + L-Asparagine + tRNA(Asn) <=> AMP + Diphosphate + L-Asparaginyl-tRNA(Asn) (R03648, EC 6.1.1.22). Catalysed by asparaginyl-tRNA synthetase: asnS (GETHOR_22240).
L-Asparaginyl-tRNA(Asn) => L-Aspartyl-tRNA(Asn). L-Asparaginyl-tRNA(Asn) + L-Glutamate + Orthophosphate + ADP <=> L-Aspartyl-tRNA(Asn) + L-Glutamine + ATP + H2O (R04212, EC 6.3.5.6). Catalysed by aspartyl-tRNA(Asn)/glutamyl-tRNA(Gln) amidotransferase subunit A: gatA (GETHOR_12400); aspartyl-tRNA(Asn)/glutamyl-tRNA(Gln) amidotransferase subunit B: gatB (GETHOR_29210); aspartyl-tRNA(Asn)/glutamyl-tRNA(Gln) amidotransferase subunit C: GETHOR_09940.
L-Cysteine => L-Cysteinyl-tRNA(Cys). ATP + L-Cysteine + tRNA(Cys) <=> AMP + Diphosphate + L-Cysteinyl-tRNA(Cys) (R03650, EC 6.1.1.16). Catalysed by cysteinyl-tRNA synthetase: cysS (GETHOR_09610).
L-Glutamine => Glutaminyl-tRNA. ATP + L-Glutamine + tRNA(Gln) <=> AMP + Diphosphate + Glutaminyl-tRNA (R03652, EC 6.1.1.18). Catalysed by glutaminyl-tRNA synthetase: glnS (GETHOR_04540).
Glutaminyl-tRNA => L-Glutamyl-tRNA(Gln). Glutaminyl-tRNA + L-Glutamate + Orthophosphate + ADP <=> L-Glutamyl-tRNA(Gln) + L-Glutamine + ATP + H2O (R03905, EC 6.3.5.7). Catalysed by aspartyl-tRNA(Asn)/glutamyl-tRNA(Gln) amidotransferase subunit A: gatA; aspartyl-tRNA(Asn)/glutamyl-tRNA(Gln) amidotransferase subunit B: gatB; aspartyl-tRNA(Asn)/glutamyl-tRNA(Gln) amidotransferase subunit C: GETHOR_09940.
Glycine => Glycyl-tRNA(Gly). ATP + Glycine + tRNA(Gly) <=> AMP + Diphosphate + Glycyl-tRNA(Gly) (R03654, EC 6.1.1.14). Catalysed by glycyl-tRNA synthetase alpha chain: glyQ (GETHOR_19240); glycyl-tRNA synthetase beta chain: glyS (GETHOR_19230).
L-Histidine => L-Histidyl-tRNA(His). ATP + L-Histidine + tRNA(His) <=> AMP + Diphosphate + L-Histidyl-tRNA(His) (R03655, EC 6.1.1.21). Catalysed by histidyl-tRNA synthetase: GETHOR_21890.
L-Isoleucine => L-Isoleucyl-tRNA(Ile). ATP + L-Isoleucine + tRNA(Ile) <=> AMP + Diphosphate + L-Isoleucyl-tRNA(Ile) (R03656, EC 6.1.1.5). Catalysed by isoleucyl-tRNA synthetase: ileS (GETHOR_16360).
L-Leucine => L-Leucyl-tRNA. ATP + L-Leucine + tRNA(Leu) <=> AMP + Diphosphate + L-Leucyl-tRNA (R03657, EC 6.1.1.4). Catalysed by leucyl-tRNA synthetase: leuS (GETHOR_01710).
L-Lysine => L-Lysyl-tRNA. ATP + L-Lysine + tRNA(Lys) <=> AMP + Diphosphate + L-Lysyl-tRNA (R03658, EC 6.1.1.6). Catalysed by lysyl-tRNA synthetase, class II: lysS (GETHOR_03910).
L-Methionine => L-Methionyl-tRNA. ATP + L-Methionine + tRNA(Met) <=> AMP + Diphosphate + L-Methionyl-tRNA (R03659, EC 6.1.1.10). Catalysed by methionyl-tRNA synthetase: metG (GETHOR_15800).
L-Methionyl-tRNA + 10-Formyltetrahydrofolate <=> Tetrahydrofolate + N-Formylmethionyl-tRNA (R03940, EC 2.1.2.9). Catalysed by methionyl-tRNA formyltransferase: fmt (GETHOR_02050), GETHOR_07290.
L-Phenylalanine => L-Phenylalanyl-tRNA(Phe). ATP + L-Phenylalanine + tRNA(Phe) <=> AMP + Diphosphate + L-Phenylalanyl-tRNA(Phe) (R03660, EC 6.1.1.20). Catalysed by phenylalanyl-tRNA synthetase alpha chain: pheS (GETHOR_27890); phenylalanyl-tRNA synthetase beta chain: GETHOR_27880.
L-Proline => L-Prolyl-tRNA(Pro). ATP + L-Proline + tRNA(Pro) <=> AMP + Diphosphate + L-Prolyl-tRNA(Pro) (R03661, EC 6.1.1.15). Catalysed by prolyl-tRNA synthetase: proS (GETHOR_17310).
L-Serine => L-Seryl-tRNA(Ser). ATP + L-Serine + tRNA(Ser) <=> AMP + Diphosphate + L-Seryl-tRNA(Ser) (R03662, EC 6.1.1.11). Catalysed by seryl-tRNA synthetase: serS (GETHOR_02010).
L-Threonine => L-Threonyl-tRNA(Thr). ATP + L-Threonine + tRNA(Thr) <=> AMP + Diphosphate + L-Threonyl-tRNA(Thr) (R03663, EC 6.1.1.3). Catalysed by threonyl-tRNA synthetase: thrS (GETHOR_27930).
L-Tryptophan => L-Tryptophanyl-tRNA(Trp). ATP + L-Tryptophan + tRNA(Trp) <=> AMP + Diphosphate + L-Tryptophanyl-tRNA(Trp) (R03664, EC 6.1.1.2). Catalysed by tryptophanyl-tRNA synthetase: trpS (GETHOR_17200).
L-Valine => L-Valyl-tRNA(Val). ATP + L-Valine + tRNA(Val) <=> AMP + Diphosphate + L-Valyl-tRNA(Val) (R03665, EC 6.1.1.9). Catalysed by valyl-tRNA synthetase: valS (GETHOR_06600).
L-Aspartate => L-Aspartyl-tRNA(Asp). tRNA(Asp) + L-Aspartate + ATP <=> L-Aspartyl-tRNA(Asp) + Diphosphate + AMP (R05577, EC 6.1.1.12). Catalysed by aspartyl-tRNA synthetase: aspS (GETHOR_21960).
L-Glutamate => L-Glutamyl-tRNA(Glu). tRNA(Glu) + L-Glutamate + ATP <=> L-Glutamyl-tRNA(Glu) + Diphosphate + AMP (R05578, EC 6.1.1.17). Catalysed by glutamyl-tRNA synthetase: gltX (GETHOR_04510).
L-Serine => L-Seryl-tRNA(Sec). ATP + L-Serine + tRNA(Sec) <=> AMP + Diphosphate + L-Seryl-tRNA(Sec) (R08218, EC 6.1.1.11). Catalysed by seryl-tRNA synthetase: serS.

Other genes on the map
GETHOR_t00040: tRNA-Asn [K14220]
GETHOR_t00240: tRNA-Gln [K14223]
GETHOR_t00010: tRNA-Phe [K14231]
GETHOR_t00440: tRNA-Trp [K14235]
